DTTP biosynthesis in Prochlorothrix hollandica PCC 9006 = CALU 1027

Class: Pyrimidine metabolism. Proteins placed by automatic annotation (unreviewed entries).

Member: thymidylate synthase (EC 2.1.1.45). Genes: thyA (PROH_19870, A0A0M2PS74)
  dUMP + (6R)-5,10-methylene-5,6,7,8-tetrahydrofolate = 7,8-dihydrofolate + dTMP [RHEA:12104]
